One subsystem of EMBL GEMs Pseudovibrio stylochi UST20140214 052, a genome-scale metabolic model of Pseudovibrio stylochi UST20140214 052: 136 reactions and 111 genes.
The model file names no subsystems; reactions are grouped by the subsystem or pathway that their identifiers have in BiGG, VMH, KEGG or MetaCyc, so a group may be only a fragment of its pathway.

1. 4-amino-4-deoxychorismate synthase, EC 2.6.1.85
   Chorismate + L-Glutamine → 4-amino-4-deoxychorismate + L-Glutamate  (cytosol)
   Genes: WP_068083559.1

2. 4-aminobenzoate synthase, EC 4.1.3.38
   4-amino-4-deoxychorismate → 4-Aminobenzoate + H+ + Pyruvate  (cytosol)
   Genes: WP_068083559.1 or WP_068089409.1

3. Dihydropteroate synthase, EC 2.5.1.15
   4-Aminobenzoate + 6-hydroxymethyl-dihydropterin pyrophosphate → Dihydropteroate + Diphosphate  (cytosol)
   Genes: WP_068085270.1

4. Dihydrofolate synthase, EC 6.3.2.17
   ATP + Dihydropteroate + L-Glutamate → ADP + 7,8-Dihydrofolate + H+ + Phosphate  (cytosol)
   Genes: WP_068084523.1

5. Dihydrofolate reductase, EC 1.5.1.3
   7,8-Dihydrofolate + H+ + NADPH ⇌ NADP+ + 5,6,7,8-Tetrahydrofolate  (cytosol)
   Genes: WP_068085887.1

6. Gamma-glutamylcysteine synthetase, EC 6.3.2.2
   ATP + L-Cysteine + L-Glutamate → ADP + Gamma-L-Glutamyl-L-cysteine + H+ + Phosphate  (cytosol)
   Genes: WP_068089450.1

7. Glutathione synthetase, EC 6.3.2.3
   ATP + Gamma-L-Glutamyl-L-cysteine + Glycine → ADP + Reduced glutathione + H+ + Phosphate  (cytosol)
   Genes: WP_068085334.1

8. Glutathione oxidoreductase, EC 1.8.1.7
   Oxidized glutathione + H+ + NADPH ⇌ 2 Reduced glutathione + NADP+  (cytosol)
   Genes: WP_068081954.1

9. Glutamyl-tRNA synthetase, EC 6.1.1.24
   ATP + L-Glutamate + TRNA (Glu) → AMP + L-Glutamyl-tRNA(Glu) + Diphosphate  (cytosol)
   Genes: WP_068081937.1 or WP_068083256.1

10. Glutamyl-tRNA reductase, EC 1.2.1.70
   L-Glutamyl-tRNA(Glu) + H+ + NADPH → L-Glutamate 1-semialdehyde + NADP+ + TRNA (Glu)  (cytosol)

11. Glutamate-1-semialdehyde aminotransferase, EC 5.4.3.8
   L-Glutamate 1-semialdehyde ⇌ 5-Amino-4-oxopentanoate  (cytosol)

12. Porphobilinogen synthase, EC 4.2.1.24
   2 5-Amino-4-oxopentanoate → H+ + 2 H2O + Porphobilinogen  (cytosol)
   Genes: WP_068083040.1

13. Hydroxymethylbilane synthase, EC 4.3.1.8
   H2O + 4 Porphobilinogen → Hydroxymethylbilane + 4 Ammonium  (cytosol)

14. Uroporphyrinogen-III synthase, EC 4.2.1.75
   Hydroxymethylbilane → H2O + Uroporphyrinogen III  (cytosol)
   Genes: WP_068083619.1

15. Uroporphyrinogen methyltransferase, EC 2.1.1.107
   2 S-Adenosyl-L-methionine + Uroporphyrinogen III → 2 S-Adenosyl-L-homocysteine + Dihydrosirohydrochlorin + H+  (cytosol)
   Genes: WP_068083619.1 or WP_068084584.1 or WP_068087991.1

16. Sirohydrochlorin dehydrogenase (NAD), EC 1.3.1.76
   Dihydrosirohydrochlorin + NAD+ → H+ + NADH + Sirohydrochlorin  (cytosol)
   Genes: WP_068084584.1 or WP_068087991.1

17. Sirohydrochlorin ferrochelatase, EC 4.99.1.4
   Fe2+ + Sirohydrochlorin → 3 H+ + Siroheme  (cytosol)
   Genes: WP_068084584.1 or WP_068087991.1

18. Uroporphyrinogen decarboxylase (uroporphyrinogen III), EC 4.1.1.37
   4 H+ + Uroporphyrinogen III → 4 CO2 + Coproporphyrinogen III  (cytosol)
   Genes: WP_082735700.1

19. Coproporphyrinogen oxidase (O2 required), EC 1.3.3.3
   Coproporphyrinogen III + 2 H+ + O2 → 2 CO2 + 2 H2O + Protoporphyrinogen IX  (cytosol)
   Genes: WP_068085172.1 or WP_068088526.1

20. Protoporphyrinogen oxidase (aerobic), EC 1.3.3.4
   1.5 O2 + Protoporphyrinogen IX → 3 H2O + Protoporphyrin  (cytosol)
   Genes: WP_068084447.1 or WP_068086274.1

21. Ferrochelatase, EC 4.99.1.1
   Fe2+ + Protoporphyrin → 2 H+ + Protoheme  (cytosol)
   Genes: WP_068087289.1

22. Heme O synthase, EC 2.5.1.-
   Farnesyl diphosphate + H2O + Protoheme → Heme O + Diphosphate  (cytosol)
   Genes: WP_068080937.1

23. Protoporphyrinogen oxidase (anaerobic), EC 1.3.3.4
   3 Fumarate + Protoporphyrinogen IX → Protoporphyrin + 3 Succinate  (cytosol)
   Genes: WP_068086274.1

24. Oxygen Independent coproporphyrinogen-III oxidase, EC 1.3.99.22
   2 S-Adenosyl-L-methionine + Coproporphyrinogen III → 2 CO2 + 2 5'-Deoxyadenosine + 2 L-Methionine + Protoporphyrinogen IX  (cytosol)
   Genes: WP_068084593.1 or WP_068088406.1

25. 5'-deoxyadenosine nuclosidase
   5'-Deoxyadenosine + H2O → 5'-deoxyribose + Adenine  (cytosol)

26. O-Phospho-4-hydroxy-L-threonine:2-oxoglutarate aminotransferase, EC 2.6.1.52
   L-Glutamate + 2-Oxo-3-hydroxy-4-phosphobutanoate ⇌ 2-Oxoglutarate + O-Phospho-4-hydroxy-L-threonine  (cytosol)

27. 4-Hydroxy-L-threonine synthase, EC 4.2.3.1
   H2O + O-Phospho-4-hydroxy-L-threonine → 4-Hydroxy-L-threonine + Phosphate  (cytosol)
   Genes: WP_068081296.1

28. Pyridoxine 5'-phosphate synthase
   1-deoxy-D-xylulose 5-phosphate + NAD+ + O-Phospho-4-hydroxy-L-threonine → CO2 + H+ + 2 H2O + NADH + Pyridoxine 5'-phosphate + Phosphate  (cytosol)
   Genes: WP_068085855.1 and WP_068089420.1

29. Pyridoxine 5'-phosphate oxidase, EC 1.4.3.5
   O2 + Pyridoxine 5'-phosphate → Hydrogen peroxide + Pyridoxal 5'-phosphate  (cytosol)
   Genes: WP_068080712.1 or WP_082735629.1

30. D-alanine transaminase
   D-Alanine + Pyridoxal 5'-phosphate → Pyridoxamine 5'-phosphate + Pyruvate  (cytosol)
   Genes: WP_068083052.1

31. Hypothetical enyme, EC 3.1.3.74
   H2O + Pyridoxamine 5'-phosphate → Phosphate + Pyridoxamine  (cytosol)

32. Pyridoxamine kinase, EC 2.7.1.35
   ATP + Pyridoxamine → ADP + H+ + Pyridoxamine 5'-phosphate  (cytosol)
   Genes: WP_068083891.1 or WP_068084073.1

33. Pyridoxamine 5'-phosphate oxidase, EC 1.4.3.5
   H2O + O2 + Pyridoxamine 5'-phosphate → Hydrogen peroxide + Ammonium + Pyridoxal 5'-phosphate  (cytosol)
   Genes: WP_068080712.1 or WP_082735629.1

34. Alanine transaminase
   L-Alanine + Pyridoxal 5'-phosphate → Pyridoxamine 5'-phosphate + Pyruvate  (cytosol)
   Genes: WP_068083052.1

35. Pyridoxal 5-phosphate phosphatase, EC 3.1.3.74
   H2O + Pyridoxal 5'-phosphate → Phosphate + Pyridoxal  (cytosol)
   Genes: WP_068083891.1 or WP_068089138.1

36. Pyridoxal kinase, EC 2.7.1.35
   ATP + Pyridoxal → ADP + H+ + Pyridoxal 5'-phosphate  (cytosol)
   Genes: WP_068083891.1 or WP_068084073.1

37. Pyridoxine 5-phosphate phosphatase, EC 3.1.3.74
   H2O + Pyridoxine 5'-phosphate → Phosphate + Pyridoxine  (cytosol)
   Genes: WP_068083891.1

38. Pyridoxine kinase, EC 2.7.1.35
   ATP + Pyridoxine → ADP + H+ + Pyridoxine 5'-phosphate  (cytosol)
   Genes: WP_068083891.1 or WP_068084073.1

39. S-adenosylmethione:2-demethylmenaquinone methyltransferase
   2-Demethylmenaquinone 8 + S-Adenosyl-L-methionine → S-Adenosyl-L-homocysteine + H+ + Menaquinone 8  (cytosol)
   Genes: WP_068084704.1 or WP_068088505.1

40. L-aspartate oxidase
   L-Aspartate + Menaquinone 8 → H+ + Iminoaspartate + Menaquinol 8  (cytosol)
   Genes: WP_068080806.1

41. Quinolinate synthase, EC 2.5.1.72
   Dihydroxyacetone phosphate + Iminoaspartate → 2 H2O + Phosphate + Quinolinate  (cytosol)
   Genes: WP_068080802.1

42. Nicotinate-nucleotide diphosphorylase (carboxylating), EC 2.4.2.19
   2 H+ + 5-Phospho-alpha-D-ribose 1-diphosphate + Quinolinate → CO2 + Nicotinate D-ribonucleotide + Diphosphate  (cytosol)
   Genes: WP_068080811.1

43. 4-amino-2-methyl-5-phosphomethylpyrimidine synthetase
   5-amino-1-(5-phospho-D-ribosyl)imidazole + H2O → 4-Amino-2-methyl-5-phosphomethylpyrimidine + 2 Formate + 4 H+  (cytosol)
   Genes: WP_068087591.1

44. Phosphomethylpyrimidine kinase, EC 2.7.4.7
   4-Amino-2-methyl-5-phosphomethylpyrimidine + ATP → 2-Methyl-4-amino-5-hydroxymethylpyrimidine diphosphate + ADP  (cytosol)
   Genes: WP_068085779.1

45. 2-Methyl-4-amino-5-hydroxymethylpyrimidine diphosphatase
   2-Methyl-4-amino-5-hydroxymethylpyrimidine diphosphate + H2O → 4-Amino-2-methyl-5-phosphomethylpyrimidine + H+ + Phosphate  (cytosol)
   Genes: WP_082735548.1

46. Thiamine-phosphate diphosphorylase, EC 2.5.1.3
   2-Methyl-4-amino-5-hydroxymethylpyrimidine diphosphate + 4-Methyl-5-(2-phosphoethyl)-thiazole + H+ → Diphosphate + Thiamin monophosphate  (cytosol)
   Genes: WP_068085059.1 or WP_068087332.1

47. Thiamine-phosphate kinase, EC 2.7.4.16
   ATP + Thiamin monophosphate → ADP + Thiamine diphosphate  (cytosol)
   Genes: WP_068083065.1

48. Thiamin pyrophosphatase, EC 3.6.1.15
   H2O + Thiamine diphosphate → H+ + Phosphate + Thiamin monophosphate  (cytosol)
   Genes: WP_082735548.1

49. Acidphosphatase, EC 3.1.3.2
   2 H2O + Thiamine diphosphate → H+ + 2 Phosphate + Thiamin  (cytosol)

50. 4-amino-2-methyl-5-phosphomethylpyrimidine synthetase
   5-amino-1-(5-phospho-D-ribosyl)imidazole + H2O + NAD+ → 4-Amino-2-methyl-5-phosphomethylpyrimidine + 2 Formate + 3 H+ + NADH  (cytosol)
   Genes: WP_068087591.1

51. Aspartate 1-decarboxylase, EC 4.1.1.15
   L-Aspartate + H+ → Beta-Alanine + CO2  (cytosol)
   Genes: WP_068080599.1

52. Pantothenate synthase, EC 6.3.2.1
   Beta-Alanine + ATP + (R)-Pantoate → AMP + H+ + (R)-Pantothenate + Diphosphate  (cytosol)
   Genes: WP_068083220.1

53. Pantothenate kinase, EC 2.7.1.33
   ATP + (R)-Pantothenate → D-4'-Phosphopantothenate + ADP + H+  (cytosol)
   Genes: WP_068084820.1

54. Phosphopantothenate-cysteine ligase, EC 6.3.2.5
   D-4'-Phosphopantothenate + CTP + L-Cysteine → N-((R)-4-Phosphopantothenoyl)-L-cysteine + CMP + H+ + Diphosphate  (cytosol)
   Genes: WP_068084620.1

55. Phosphopantothenoylcysteine decarboxylase, EC 4.1.1.36
   N-((R)-4-Phosphopantothenoyl)-L-cysteine + H+ → CO2 + Pantetheine 4'-phosphate  (cytosol)
   Genes: WP_068084620.1

56. Pantetheine-phosphate adenylyltransferase, EC 2.7.7.3
   ATP + H+ + Pantetheine 4'-phosphate → Dephospho-CoA + Diphosphate  (cytosol)
   Genes: WP_068089545.1

57. Dephospho-CoA kinase, EC 2.7.1.24
   ATP + Dephospho-CoA → ADP + CoA + H+  (cytosol)
   Genes: WP_068084459.1

58. L-aspartate oxidase
   L-Aspartate + Ubiquinone-8 → H+ + Iminoaspartate + Ubiquinol-8  (cytosol)
   Genes: WP_068080806.1

59. L-aspartate oxidase, EC 1.5.99
   L-Aspartate + Fumarate → H+ + Iminoaspartate + Succinate  (cytosol)
   Genes: WP_068080806.1

60. L-aspartate oxidase, EC 1.4.3.16
   L-Aspartate + O2 → H+ + Hydrogen peroxide + Iminoaspartate  (cytosol)
   Genes: WP_068080806.1

61. Biotin synthase (ala-L producing)
   L-Cysteine + Dethiobiotin → L-Alanine + Biotin + 2 H+  (cytosol)
   Genes: WP_068087243.1

62. Biotin synthase, EC 2.8.1.6
   Dethiobiotin + 2 Sulfur ⇌ Biotin + Hydrogen sulfide  (cytosol)

63. Biotin synthase, EC 2.8.1.6
   S-Adenosyl-L-methionine + Dethiobiotin + Sulfur → Biotin + 5'-Deoxyadenosine + H+ + L-Methionine  (cytosol)
   Genes: WP_068087243.1

64. Cyclic pyranopterin monophosphate synthase, EC 4.1.99.18
   GTP + H2O → Cyclic pyranopterin monophosphate + Diphosphate  (cytosol)
   Genes: WP_068082119.1 and WP_068082914.1

65. Molybdopterin synthase
   Cyclic pyranopterin monophosphate + Cu2+ + 2 MoaD Protein with thiocarboxylate → 5 H+ + 2 MoaD Protein with carboxylate + Molybdopterin  (cytosol)
   Genes: WP_068086295.1 and WP_068086298.1

66. Molybdopterin synthase sulfurylase
   ATP + H+ + MoaD Protein with carboxylate → MoaD Protein with bound AMP + Diphosphate  (cytosol)

67. MoaD sulfuration (nadh, assumed)
   IscS with bound sulfur + MoaD Protein with bound AMP + NADH → AMP + IscS sulfur acceptor protein + MoaD Protein with thiocarboxylate + NAD+  (cytosol)

68. ISC Cysteine desulfuration
   L-Cysteine + IscS sulfur acceptor protein → L-Alanine + IscS with bound sulfur  (cytosol)
   Genes: WP_068083166.1

69. Molybdopterin adenylyltransferase, EC 2.7.7.75
   ATP + H+ + Molybdopterin → Adenylated molybdopterin + Diphosphate  (cytosol)
   Genes: WP_068087792.1

70. Bis-molybdenum cofactor synthase
   Molybdenum cofactor + Adenylated molybdopterin → AMP + Bis-molybdenum cofactor + Cu2+  (cytosol)
   Genes: WP_068083259.1 or WP_082735605.1

71. Bis-molybdopterin guanine dinucleotide synthase (single GDP)
   Bis-molybdenum cofactor + GTP + H+ → Bis-molybdopterin mono-guanine dinucleotide + Diphosphate  (cytosol)
   Genes: WP_068082138.1

72. Bis-molybdopterin guanine dinucleotide synthase
   Bis-molybdopterin mono-guanine dinucleotide + GTP + H+ → Bis-molybdopterin guanine dinucleotide + Diphosphate  (cytosol)
   Genes: WP_068082138.1

73. Molybdenum cofactor synthase
   2 H+ + Molybdate + Adenylated molybdopterin → AMP + Cu2+ + H2O + Molybdenum cofactor  (cytosol)
   Genes: WP_068083259.1 or WP_082735605.1

74. 3,4-Dihydroxy-2-butanone-4-phosphate synthase, EC 4.1.99.12
   D-Ribulose 5-phosphate → 3,4-dihydroxy-2-butanone 4-phosphate + Formate + H+  (cytosol)
   Genes: WP_068080755.1

75. Riboflavin synthase, EC 2.5.1.78
   4-(1-D-Ribitylamino)-5-aminouracil + 3,4-dihydroxy-2-butanone 4-phosphate → 6,7-Dimethyl-8-(1-D-ribityl)lumazine + 2 H2O + Phosphate  (cytosol)
   Genes: WP_068083061.1 or (WP_068083059.1 and WP_068083061.1)

76. Riboflavin synthase, EC 2.5.1.9
   2 6,7-Dimethyl-8-(1-D-ribityl)lumazine → 4-(1-D-Ribitylamino)-5-aminouracil + Riboflavin  (cytosol)
   Genes: WP_068083059.1 or WP_068083061.1 or (WP_068083059.1 and WP_068083061.1)

77. Riboflavin kinase, EC 2.7.1.26
   ATP + Riboflavin → ADP + FMN + H+  (cytosol)
   Genes: WP_068081012.1 or WP_068084516.1

78. FMN adenylyltransferase, EC 2.7.7.2
   ATP + FMN + H+ → FAD + Diphosphate  (cytosol)
   Genes: WP_068081012.1

79. FMN reductase, EC 1.5.1.42
   FMN + H+ + NADH → Reduced FMN + NAD+  (cytosol)
   Genes: WP_068082667.1

80. FMN reductase, EC 1.5.1.39
   FMN + H+ + NADPH → Reduced FMN + NADP+  (cytosol)
   Genes: WP_068082667.1

81. 1,4-dihydroxy-2-napthoyl-CoA synthase
   H+ + O-Succinylbenzoyl-CoA → 1,4-dihydroxy-2-napthoyl-CoA + H2O  (cytosol)

82. 1,4-dihydroxy-2-napthoyl-CoA thioesterase
   1,4-dihydroxy-2-napthoyl-CoA + H2O → CoA + 1,4-Dihydroxy-2-naphthoate + H+  (cytosol)
   Genes: WP_068087125.1 or WP_068089049.1

83. 1,4-dihydroxy-2-naphthoate octaprenyltransferase, EC 2.5.1.74
   1,4-Dihydroxy-2-naphthoate + H+ + All-trans-Octaprenyl diphosphate → 2-Demethylmenaquinol 8 + CO2 + Diphosphate  (cytosol)

84. S-adenosylmethione:2-demthylmenaquinole methyltransferase (menaquinone 8), EC 2.1.1.163
   2-Demethylmenaquinol 8 + S-Adenosyl-L-methionine → S-Adenosyl-L-homocysteine + H+ + Menaquinol 8  (cytosol)
   Genes: WP_068084704.1 or WP_068086470.1

85. 1-Deoxy-D-xylulose kinase, EC 2.7.1
   ATP + 1-deoxy-D-xylulose → ADP + 1-deoxy-D-xylulose 5-phosphate + H+  (cytosol)

86. 1-deoxy-D-xylulose reductoisomerase, EC 1.1.1.267
   1-deoxy-D-xylulose 5-phosphate + H+ + NADPH → 2-C-methyl-D-erythritol 4-phosphate + NADP+  (cytosol)
   Genes: WP_068082849.1

87. 2-C-methyl-D-erythritol 4-phosphate cytidylyltransferase, EC 2.7.7.60
   2-C-methyl-D-erythritol 4-phosphate + CTP + H+ → 4-(cytidine 5'-diphospho)-2-C-methyl-D-erythritol + Diphosphate  (cytosol)

88. 4-(cytidine 5'-diphospho)-2-C-methyl-D-erythritol kinase, EC 2.7.1.148
   4-(cytidine 5'-diphospho)-2-C-methyl-D-erythritol + ATP → 2-phospho-4-(cytidine 5'-diphospho)-2-C-methyl-D-erythritol + ADP + H+  (cytosol)
   Genes: WP_068085527.1

89. 2-C-methyl-D-erythritol 2,4-cyclodiphosphate synthase, EC 4.6.1.12
   2-phospho-4-(cytidine 5'-diphospho)-2-C-methyl-D-erythritol → 2-C-methyl-D-erythritol 2,4-cyclodiphosphate + CMP  (cytosol)
   Genes: WP_082735898.1

90. 2C-methyl-D-erythritol 2,4 cyclodiphosphate dehydratase
   2-C-methyl-D-erythritol 2,4-cyclodiphosphate + NADH → 1-hydroxy-2-methyl-2-(E)-butenyl 4-diphosphate + H2O + NAD+  (cytosol)
   Genes: WP_068084074.1

91. 1-hydroxy-2-methyl-2-(E)-butenyl 4-diphosphate reductase (dmpp), EC 1.17.1.2
   H+ + 1-hydroxy-2-methyl-2-(E)-butenyl 4-diphosphate + NADH → Dimethylallyl diphosphate + H2O + NAD+  (cytosol)
   Genes: WP_068085142.1 or WP_082735554.1

92. Dimethylallyltranstransferase, EC 2.5.1.1
   Dimethylallyl diphosphate + Isopentenyl diphosphate → Geranyl diphosphate + Diphosphate  (cytosol)
   Genes: WP_068084304.1 or WP_068086405.1

93. Geranyltranstransferase, EC 2.5.1.10
   Geranyl diphosphate + Isopentenyl diphosphate → Farnesyl diphosphate + Diphosphate  (cytosol)
   Genes: WP_068084304.1 or WP_068086405.1

94. Octaprenyl pyrophosphate synthase, EC 2.5.1.90
   Farnesyl diphosphate + 5 Isopentenyl diphosphate → All-trans-Octaprenyl diphosphate + 5 Diphosphate  (cytosol)
   Genes: WP_068086405.1

95. Hydroxybenzoate octaprenyltransferase, EC 2.5.1.39
   4-Hydroxybenzoate + All-trans-Octaprenyl diphosphate → 3-Octaprenyl-4-hydroxybenzoate + Diphosphate  (cytosol)
   Genes: WP_082735559.1

96. Octaprenyl-hydroxybenzoate decarboxylase, EC 4.1.1.98
   3-Octaprenyl-4-hydroxybenzoate + H+ → 2-Octaprenylphenol + CO2  (cytosol)
   Genes: WP_068083663.1 or WP_082735663.1 or (WP_068083663.1 and WP_082735663.1)

97. 2-Octaprenylphenol hydroxylase
   2-Octaprenylphenol + 0.5 O2 → 2-Octaprenyl-6-hydroxyphenol  (cytosol)
   Genes: WP_068084707.1

98. Undecaprenyl diphosphate synthase, EC 2.5.1, 2.5.1.31, 2.5.1.
   Farnesyl diphosphate + 8 Isopentenyl diphosphate → 8 Diphosphate + Undecaprenyl diphosphate  (cytosol)
   Genes: WP_068082843.1

99. 1-hydroxy-2-methyl-2-(E)-butenyl 4-diphosphate reductase (ipdp), EC 1.17.1.2
   H+ + 1-hydroxy-2-methyl-2-(E)-butenyl 4-diphosphate + NADH → H2O + Isopentenyl diphosphate + NAD+  (cytosol)
   Genes: WP_068085142.1 or WP_082735554.1

100. Thiazole phosphate synthesis
   ATP + L-Cysteine + 1-deoxy-D-xylulose 5-phosphate + L-Tyrosine → 4-Methyl-5-(2-phosphoethyl)-thiazole + L-Alanine + AMP + CO2 + H+ + H2O + Diphosphate + 4-Hydroxy-benzyl alcohol  (cytosol)
   Genes: WP_068083065.1 or WP_068084093.1

101. Erythrose 4-phosphate dehydrogenase, EC 1.2.1.72
   D-Erythrose 4-phosphate + H2O + NAD+ ⇌ 4-Phospho-D-erythronate + 2 H+ + NADH  (cytosol)
   Genes: WP_068087093.1

102. Erythronate 4-phosphate (4per) dehydrogenase, EC 1.1.1.290
   4-Phospho-D-erythronate + NAD+ ⇌ H+ + NADH + 2-Oxo-3-hydroxy-4-phosphobutanoate  (cytosol)

103. FAD reductase, EC 1.5.1.45
   FAD + H+ + NADH → FADH2 + NAD+  (cytosol)
   Genes: WP_068085062.1

104. GDP diphosphokinase, EC 2.7.6.5
   ATP + GDP → AMP + H+ + Guanosine 3',5'-bis(diphosphate)  (cytosol)
   Genes: WP_068083021.1

105. Guanosine-3',5'-bis(diphosphate) 3'-diphosphatase, EC 3.1.7.2
   H2O + Guanosine 3',5'-bis(diphosphate) → GDP + Diphosphate  (cytosol)
   Genes: WP_068083021.1

106. Glutathione hydralase (periplasmic), EC 3.4.19, 3.4.19.13
   Reduced glutathione + H2O → Cys-Gly + L-Glutamate  (periplasm)

107. GTP cyclohydrolase I, EC 3.5.4.16
   GTP + H2O → 2-Amino-4-hydroxy-6-(erythro-1,2,3-trihydroxypropyl)dihydropteridine triphosphate + Formate + H+  (cytosol)
   Genes: WP_068085447.1

108. Dihydroneopterin triphosphate pyrophosphatase, EC 3.6.1.67
   2-Amino-4-hydroxy-6-(erythro-1,2,3-trihydroxypropyl)dihydropteridine triphosphate + H2O → Dihydroneopterin monophosphate + H+ + Diphosphate  (cytosol)
   Genes: WP_068083195.1 or WP_068083465.1 or WP_068083949.1 or WP_068088304.1 or WP_082735683.1

109. Dihydroneopterin monophosphate dephosphorylase, EC 3.6.1.-
   Dihydroneopterin monophosphate + H2O → Dihydroneopterin + Phosphate  (cytosol)
   Genes: WP_068083195.1 or WP_068083465.1 or WP_068088304.1 or WP_082735683.1

110. Dihydroneopterin aldolase reversible, EC 4.1.2.25
   Dihydroneopterin ⇌ 6-hydroxymethyl dihydropterin + Glycolaldehyde  (cytosol)
   Genes: WP_068082460.1 or WP_068085077.1

111. 6-hydroxymethyl-dihydropterin pyrophosphokinase, EC 2.7.6.3
   6-hydroxymethyl dihydropterin + ATP → 6-hydroxymethyl-dihydropterin pyrophosphate + AMP + H+  (cytosol)

112. GTP cyclohydrolase II (25drapp), EC 3.5.4.25
   GTP + 3 H2O → 2,5-Diamino-6-(ribosylamino)-4-(3H)-pyrimidinone 5'-phosphate + Formate + 2 H+ + Diphosphate  (cytosol)
   Genes: WP_068080755.1

113. Diaminohydroxyphosphoribosylaminopryrimidine deaminase (25drapp), EC 3.5.4.26
   2,5-Diamino-6-(ribosylamino)-4-(3H)-pyrimidinone 5'-phosphate + H+ + H2O → 5-Amino-6-(5'-phosphoribosylamino)uracil + Ammonium  (cytosol)
   Genes: WP_068083056.1

114. 5-amino-6-(5-phosphoribosylamino)uracil reductase, EC 1.1.1.193
   5-Amino-6-(5'-phosphoribosylamino)uracil + H+ + NADPH → 5-Amino-6-(5'-phosphoribitylamino)uracil + NADP+  (cytosol)
   Genes: WP_068083056.1

115. Pyrimidine phosphatase, EC 3.1.3.-
   5-Amino-6-(5'-phosphoribitylamino)uracil + H2O → 4-(1-D-Ribitylamino)-5-aminouracil + Phosphate  (cytosol)

116. GTP diphosphokinase, EC 2.7.6.5
   ATP + GTP → AMP + Guanosine 3'-diphosphate 5'-triphosphate + H+  (cytosol)
   Genes: WP_068083021.1

117. Guanosine 3'-diphosphate 5'-triphosphate 3'-diphosphatase, EC 3.1.7.2
   Guanosine 3'-diphosphate 5'-triphosphate + H2O → GTP + Diphosphate  (cytosol)
   Genes: WP_068083021.1

118. Hydroxyethylthiazole kinase, EC 2.7.1.50
   4-Methyl-5-(2-hydroxyethyl)-thiazole + ATP → 4-Methyl-5-(2-phosphoethyl)-thiazole + ADP + H+  (cytosol)
   Genes: WP_068085062.1

119. Hydroxymethylpyrimidine kinase (ATP), EC 2.7.1.49
   4-Amino-5-hydroxymethyl-2-methylpyrimidine + ATP → 4-Amino-2-methyl-5-phosphomethylpyrimidine + ADP + H+  (cytosol)
   Genes: WP_068083891.1 or WP_068085779.1

120. Lipoyl(octanoyl) transferase
   H+ + Octanoyl-ACP (n-C8:0ACP) → Acyl carrier protein + Octanoate (protein bound)  (cytosol)
   Genes: WP_068082420.1

121. Lipoate synthase
   [4Fe-4S] iron-sulfur cluster + 2 S-Adenosyl-L-methionine + H+ + NAD+ + Octanoate (protein bound) → [2Fe-2S] iron-sulfur cluster + 2 5'-Deoxyadenosine + 2 Fe2+ + Lipoate (protein bound) + 2 L-Methionine + NADH  (cytosol)
   Genes: WP_068089669.1

122. Biotin synthase
   [2Fe-2S] iron-sulfur cluster + S-Adenosyl-L-methionine + Dethiobiotin → [2Fe-1S] desulfurated iron-sulfur cluster + Biotin + 5'-Deoxyadenosine + H+ + L-Methionine  (cytosol)
   Genes: WP_068087243.1

123. SUF [2Fe-2S] regeneration
   [2Fe-1S] desulfurated iron-sulfur cluster + ATP + H2O + SufBCD scaffold complex + SufSE with bound sulfur → ADP + 5 H+ + Phosphate + SufBCD with bound [2Fe-2S] cluster + SufSE sulfur acceptor complex  (cytosol)
   Genes: WP_068081387.1 and WP_068083169.1 and WP_068083172.1 and WP_068083176.1 and WP_068083178.1

124. SUF [2Fe-2S] Synthesis II
   ATP + FADH2 + 2 Fe2+ + H2O + SufBCD with bound [2Fe-2S] cluster + 2 SufSE with bound sulfur → ADP + FAD + 7 H+ + Phosphate + SufBCD with two bound [2Fe-2S] clusters + 2 SufSE sulfur acceptor complex  (cytosol)

125. SUF [4Fe-4S] Reduction
   FADH2 + 2 H+ + SufBCD with two bound [2Fe-2S] clusters → FAD + SufBCD with bound [4Fe-4S] cluster  (cytosol)
   Genes: WP_068083169.1 and WP_068083172.1 and WP_068083176.1

126. SUF [4Fe-4S] Transfer
   4 H+ + SufBCD with bound [4Fe-4S] cluster → [4Fe-4S] iron-sulfur cluster + SufBCD scaffold complex  (cytosol)
   Genes: (WP_068081673.1 and WP_068083169.1 and WP_068083172.1 and WP_068083176.1) or (WP_068083169.1 and WP_068083172.1 and WP_068083176.1 and WP_068083184.1)

127. SUF Cysteine desulfuration
   L-Cysteine + SufSE sulfur acceptor complex → L-Alanine + SufSE with bound sulfur  (cytosol)
   Genes: WP_068081387.1 and WP_068083178.1

128. SUF [2Fe-2S] Transfer
   4 H+ + SufBCD with bound [2Fe-2S] cluster → [2Fe-2S] iron-sulfur cluster + SufBCD scaffold complex  (cytosol)
   Genes: (WP_068081673.1 and WP_068083169.1 and WP_068083172.1 and WP_068083176.1) or (WP_068083169.1 and WP_068083172.1 and WP_068083176.1 and WP_068083184.1)

129. 3-methyl-2-oxobutanoate hydroxymethyltransferase, EC 2.1.2.11
   3-Methyl-2-oxobutanoate + H2O + 5,10-Methylenetetrahydrofolate → 2-Dehydropantoate + 5,6,7,8-Tetrahydrofolate  (cytosol)
   Genes: WP_068089462.1

130. 2-dehydropantoate 2-reductase, EC 1.1.1.169
   2-Dehydropantoate + H+ + NADPH → NADP+ + (R)-Pantoate  (cytosol)
   Genes: WP_068089026.1

131. NAD diphosphatase, EC 3.6.1.9
   H2O + NAD+ → AMP + 2 H+ + NMN  (cytosol)
   Genes: WP_068084858.1 or WP_068085919.1

132. Nicotinamide-nucleotide adenylyltransferase, EC 2.7.7.18
   ATP + H+ + NMN → NAD+ + Diphosphate  (cytosol)
   Genes: WP_068083778.1

133. NAD kinase, EC 2.7.1.23
   ATP + NAD+ → ADP + H+ + NADP+  (cytosol)
   Genes: WP_068085411.1

134. NAD nucleosidase, EC 3.5.1.-
   H2O + NAD+ → ADPribose + H+ + Nicotinamide  (cytosol)

135. NAD synthase (nh3), EC 6.3.1.5
   ATP + Deamino-NAD+ + Ammonium → AMP + H+ + NAD+ + Diphosphate  (cytosol)
   Genes: WP_068081945.1

136. Ribosylnicotinamide kinase, EC 2.7.1.22
   ATP + N Ribosylnicotinamide C11H15N2O5 → ADP + H+ + NMN  (cytosol)
   Genes: WP_068080592.1

Genes: WP_082735548.1, WP_068081296.1, WP_068083559.1, WP_068089409.1, WP_068083052.1, WP_068084704.1, WP_068086470.1, WP_068088505.1, WP_068087591.1, WP_068083056.1, WP_068080599.1, WP_068080806.1, WP_068083259.1, WP_082735605.1, WP_068082138.1, WP_068087243.1, WP_068085527.1, WP_068082119.1, WP_068082914.1, WP_068085172.1, WP_068088526.1, WP_068084593.1, WP_068088406.1, WP_068080755.1, WP_068085887.1, WP_068084523.1, WP_068087125.1, WP_068089049.1, WP_068082460.1, WP_068085077.1, WP_068085270.1, WP_068084304.1, WP_068086405.1, WP_068085142.1, WP_082735554.1, WP_068083195.1, WP_068083465.1, WP_068088304.1, WP_082735683.1, WP_068083949.1, WP_068084459.1, WP_068089026.1, WP_068082849.1, WP_068087093.1, WP_068085062.1, WP_068087289.1, WP_068081012.1, WP_068082667.1, WP_068083021.1, WP_068089450.1, WP_068081937.1, WP_068083256.1, WP_068081954.1, WP_068085334.1, WP_068085447.1, WP_082735559.1, WP_068080937.1, WP_068083891.1, WP_068085779.1, WP_068083166.1, WP_068082420.1, WP_068089669.1, WP_068084074.1, WP_082735898.1, WP_068089462.1, WP_068087792.1, WP_068086295.1, WP_068086298.1, WP_068084858.1, WP_068085919.1, WP_068085411.1, WP_068081945.1, WP_068083778.1, WP_068080811.1, WP_068083663.1, WP_082735663.1, WP_068084707.1, WP_068083220.1, WP_068080712.1, WP_082735629.1, WP_068085855.1, WP_068089420.1, WP_068084820.1, WP_068083040.1, WP_068084620.1, WP_068084447.1, WP_068086274.1, WP_068089545.1, WP_068084073.1, WP_068089138.1, WP_068080802.1, WP_068084516.1, WP_068083061.1, WP_068083059.1, WP_068080592.1, WP_068081387.1, WP_068083169.1, WP_068083172.1, WP_068083176.1, WP_068083178.1, WP_068081673.1, WP_068083184.1, WP_068084584.1, WP_068087991.1, WP_068083065.1, WP_068084093.1, WP_068085059.1, WP_068087332.1, WP_068082843.1, WP_068083619.1, WP_082735700.1

Subsystem: Cofactor and Prosthetic Group Biosynthesis